Pathway: Nitrogen metabolism - Nocardia otitidiscaviarum
KEGG pathway nod00910
Organism: Nocardia otitidiscaviarum (Prokaryotes > Bacteria > Actinomycetota > Nocardia)
Genes are placed on KEGG's reference pathway by orthology. The organism may not use every step.
Class: Metabolism > Energy metabolism

[Dissimilatory nitrate reduction, nitrate => ammonia (module M00530, complete in this genome)]
Step 1: Nitrate => Nitrite. Nitrite + Acceptor + H2O <=> Nitrate + Reduced acceptor (R00798, EC 1.7.99.-). Catalysed by nitrate reductase / nitrite oxidoreductase, alpha subunit: FOH10_04065; nitrate reductase / nitrite oxidoreductase, beta subunit: narH (FOH10_04060); nitrate reductase gamma subunit: FOH10_10130, narI (FOH10_04050). Alternatively: Nitrate + Hydroquinone <=> Nitrite + Quinone + H2O (R09497, EC 1.7.5.1). Catalysed by nitrate reductase / nitrite oxidoreductase, alpha subunit: FOH10_04065; nitrate reductase / nitrite oxidoreductase, beta subunit: narH; nitrate reductase gamma subunit: FOH10_10130, narI.
Step 2: Nitrite => Ammonia. Ammonia + 3 NAD+ + 2 H2O <=> Nitrite + 3 NADH + 3 H+ (R00787, EC 1.7.1.15). Catalysed by nitrite reductase (NADH) large subunit: nirB (FOH10_03965); nitrite reductase (NADH) small subunit: nirD (FOH10_03970).

[Further reactions]
Ammonia => L-Glutamine. ATP + L-Glutamate + Ammonia <=> ADP + Orthophosphate + L-Glutamine (R00253, EC 6.3.1.2). Catalysed by glutamine synthetase: FOH10_07055, glnA (FOH10_07145), FOH10_07900, glnA (FOH10_12345).
L-Glutamate <=> Ammonia. L-Glutamate + NAD+ + H2O <=> 2-Oxoglutarate + Ammonia + NADH + H+ (R00243, EC 1.4.1.2, 1.4.1.3). Catalysed by glutamate dehydrogenase (NAD(P)+): FOH10_07600; glutamate dehydrogenase: FOH10_23200, FOH10_04470.
L-Glutamate <=> Ammonia. L-Glutamate + NADP+ + H2O <=> 2-Oxoglutarate + Ammonia + NADPH + H+ (R00248, EC 1.4.1.13, 1.4.1.3). Catalysed by glutamate dehydrogenase (NAD(P)+): FOH10_07600; glutamate synthase (NADPH) large chain: gltB (FOH10_31190); glutamate synthase (NADPH) small chain: FOH10_31185.
L-Glutamine => L-Glutamate. 2 L-Glutamate + NADP+ <=> L-Glutamine + 2-Oxoglutarate + NADPH + H+ (R00114, EC 1.4.1.13). Catalysed by glutamate synthase (NADPH) large chain: gltB; glutamate synthase (NADPH) small chain: FOH10_31185.
CO2 => HCO3-. HCO3- + H+ <=> CO2 + H2O (R10092, EC 4.2.1.1). Catalysed by carbonic anhydrase: FOH10_28975, FOH10_18090, FOH10_18095; carbonic anhydrase: FOH10_15515.
HCO3- + Cyanate => Carbamate. Cyanate + H+ + HCO3- <=> CO2 + Carbamate (R03546, EC 4.2.1.104). Catalysed by cyanate lyase: cynS (FOH10_08865).
2-Nitropropane => Nitrite. Ethylnitronate + Oxygen + Reduced FMN <=> Acetaldehyde + Nitrite + FMN + H2O (R00025, EC 1.13.12.16). Catalysed by nitronate monooxygenase: FOH10_27180.
Nitrile => Ammonia. Nitrile + 2 H2O <=> Carboxylate + Ammonia (R00540, EC 3.5.5.1). Catalysed by nitrilase: FOH10_26450, FOH10_26435.

[Other genes on the map]
FOH10_03945: NarK/NasA family nitrate transporter [K02575]
FOH10_03960: NarK/NasA family nitrate transporter [K02575]

[Modules complete in this genome]
Dissimilatory nitrate reduction, nitrate => ammonia (M00530)
